Clusters of the STRING functional association network
Organism: Oryza meridionalis
Each line gives the genes, then the name.

A0A0E0CJJ7, A0A0E0CMN8, A0A0E0DD24, A0A0E0DGH4, A0A0E0DGI6, A0A0E0FDY0 -> Mixed, incl. EGF domain, unclasssified subfamily, and Tyrosine-protein kinase, active site
A0A0E0C377, A0A0E0DHU1, A0A0E0DL92, A0A0E0DRS6, A0A0E0EFY4 -> Mixed, incl. Casparian strip, and Dipeptide transport
A0A0E0C428, A0A0E0D3G7, A0A0E0E7H3, A0A0E0EEY5, A0A0E0EUC5, A0A0E0FBD5 -> Mixed, incl. Protein translocase complex, SecE/Sec61-gamma subunit, and Myo-inositol transport
A0A0E0DS52, A0A0E0DSD0, A0A0E0EZB7, A0A0E0F4D9, A0A0E0F7U9 -> Mixed, incl. E+ motif, and EamA domain
A0A0E0BWS6, A0A0E0BX57, A0A0E0C1B2, A0A0E0C1B3, A0A0E0C1B4, A0A0E0C338, A0A0E0CB49, A0A0E0CHF5, A0A0E0CL42, A0A0E0CMU6, A0A0E0CMV8, A0A0E0CR23, A0A0E0CVK8, A0A0E0CW83, A0A0E0CWS6, A0A0E0CXY3, A0A0E0D525, A0A0E0DA42, A0A0E0DA44, A0A0E0DFC4, A0A0E0DH49, A0A0E0DIR6, A0A0E0DIR7, A0A0E0DPE6, A0A0E0DPW2, A0A0E0DSH9, A0A0E0DUR0, A0A0E0DVB7, A0A0E0E064, A0A0E0E069, A0A0E0E071, A0A0E0E0X7, A0A0E0E143, A0A0E0E144, A0A0E0E145, A0A0E0E147, A0A0E0E3J6, A0A0E0E9K0, A0A0E0EAU4, A0A0E0ED58, A0A0E0EL94, A0A0E0EM07, A0A0E0EQX6, A0A0E0ERB9, A0A0E0ETY3, A0A0E0EVZ6, A0A0E0EYT3, A0A0E0F1A1, A0A0E0F1D0, A0A0E0F594, A0A0E0F768, A0A0E0FEQ4, A0A0E0FEV1 -> Fatty acid elongation, and Glycosyl hydrolase family 10
A0A0E0BWS6, A0A0E0BX57, A0A0E0C1B4, A0A0E0C338, A0A0E0CHF5, A0A0E0CL42, A0A0E0CMU6, A0A0E0CMV8, A0A0E0CR23, A0A0E0CVK8, A0A0E0CW83, A0A0E0CWS6, A0A0E0CXY3, A0A0E0D525, A0A0E0DA42, A0A0E0DA44, A0A0E0DFC4, A0A0E0DH49, A0A0E0DIR7, A0A0E0DPE6, A0A0E0DPW2, A0A0E0DSH9, A0A0E0DUR0, A0A0E0E064, A0A0E0E069, A0A0E0E0X7, A0A0E0E143, A0A0E0E144, A0A0E0E145, A0A0E0E147, A0A0E0E3J6, A0A0E0E9K0, A0A0E0EAU4, A0A0E0EL94, A0A0E0EM07, A0A0E0EQX6, A0A0E0ERB9, A0A0E0ETY3, A0A0E0EVZ6, A0A0E0EYT3, A0A0E0F1A1, A0A0E0F1D0, A0A0E0F594, A0A0E0F768, A0A0E0FEQ4, A0A0E0FEV1 -> Fatty acid elongation, and Glycosyl hydrolase family 10
A0A0E0BWS6, A0A0E0BX57, A0A0E0C1B4, A0A0E0C338, A0A0E0CHF5, A0A0E0CL42, A0A0E0CMU6, A0A0E0CMV8, A0A0E0CR23, A0A0E0CW83, A0A0E0CXY3, A0A0E0D525, A0A0E0DA42, A0A0E0DA44, A0A0E0DFC4, A0A0E0DIR7, A0A0E0DPE6, A0A0E0DSH9, A0A0E0DUR0, A0A0E0E064, A0A0E0E069, A0A0E0E0X7, A0A0E0E143, A0A0E0E144, A0A0E0E145, A0A0E0E147, A0A0E0E3J6, A0A0E0EAU4, A0A0E0EL94, A0A0E0EM07, A0A0E0EQX6, A0A0E0ERB9, A0A0E0ETY3, A0A0E0EVZ6, A0A0E0EYT3, A0A0E0F1A1, A0A0E0F1D0, A0A0E0F594, A0A0E0F768, A0A0E0FEQ4, A0A0E0FEV1 -> Fatty acid elongation, and Fatty acid desaturase
A0A0E0BWS6, A0A0E0BX57, A0A0E0C1B4, A0A0E0CHF5, A0A0E0CL42, A0A0E0CMU6, A0A0E0CMV8, A0A0E0CR23, A0A0E0CW83, A0A0E0CXY3, A0A0E0D525, A0A0E0DA42, A0A0E0DFC4, A0A0E0DIR7, A0A0E0DSH9, A0A0E0DUR0, A0A0E0E064, A0A0E0E069, A0A0E0E143, A0A0E0E144, A0A0E0E145, A0A0E0E147, A0A0E0E3J6, A0A0E0EAU4, A0A0E0EL94, A0A0E0EM07, A0A0E0EQX6, A0A0E0ERB9, A0A0E0ETY3, A0A0E0EYT3, A0A0E0F1A1, A0A0E0F1D0, A0A0E0F594, A0A0E0F768, A0A0E0FEQ4 -> Fatty acid elongation, and Fatty acid desaturase
A0A0E0BWS6, A0A0E0BX57, A0A0E0CHF5, A0A0E0CL42, A0A0E0CMV8, A0A0E0CW83, A0A0E0CXY3, A0A0E0D525, A0A0E0DA42, A0A0E0DFC4, A0A0E0DIR7, A0A0E0DSH9, A0A0E0DUR0, A0A0E0E143, A0A0E0E144, A0A0E0E145, A0A0E0E147, A0A0E0E3J6, A0A0E0EL94, A0A0E0EM07, A0A0E0EQX6, A0A0E0ERB9, A0A0E0ETY3, A0A0E0EYT3, A0A0E0F1A1, A0A0E0F1D0, A0A0E0F594, A0A0E0F768, A0A0E0FEQ4 -> Fatty acid elongation, and Fatty acid desaturase
A0A0E0BX57, A0A0E0CHF5, A0A0E0CMV8, A0A0E0CXY3, A0A0E0D525, A0A0E0DA42, A0A0E0DFC4, A0A0E0DSH9, A0A0E0DUR0, A0A0E0E143, A0A0E0E144, A0A0E0E145, A0A0E0E147, A0A0E0E3J6, A0A0E0EL94, A0A0E0EM07, A0A0E0EQX6, A0A0E0ETY3, A0A0E0EYT3, A0A0E0F1A1, A0A0E0F594, A0A0E0F768, A0A0E0FEQ4 -> Fatty acid elongation
A0A0E0D8V2, A0A0E0DL13, A0A0E0DQR2, A0A0E0DWV4, A0A0E0EM42, A0A0E0F6T2 -> Mixed, incl. Cortical endoplasmic reticulum, and Lysin motif
A0A0E0BX57, A0A0E0CMV8, A0A0E0CXY3, A0A0E0D525, A0A0E0DA42, A0A0E0DFC4, A0A0E0DSH9, A0A0E0DUR0, A0A0E0E143, A0A0E0E144, A0A0E0E147, A0A0E0EL94, A0A0E0EM07, A0A0E0EQX6, A0A0E0ETY3, A0A0E0F594, A0A0E0F768, A0A0E0FEQ4 -> Synthesis of very long-chain fatty acyl-CoAs, and Fatty acid desaturase
A0A0E0BX57, A0A0E0CMV8, A0A0E0DA42, A0A0E0DFC4, A0A0E0DSH9, A0A0E0DUR0, A0A0E0E147, A0A0E0EL94, A0A0E0EQX6, A0A0E0F594, A0A0E0F768, A0A0E0FEQ4 -> Synthesis of very long-chain fatty acyl-CoAs, and Linoleic acid (LA) metabolism
A0A0E0BX57, A0A0E0DA42, A0A0E0DFC4, A0A0E0DSH9, A0A0E0EL94, A0A0E0F594 -> Protein-tyrosine phosphatase-like, PTPLA, and Androgen biosynthesis
A0A0E0C1B2, A0A0E0C1B3, A0A0E0CB49, A0A0E0DIR6, A0A0E0DVB7, A0A0E0E071, A0A0E0ED58 -> Mixed, incl. SOSS complex, and Telomere maintenance in response to DNA damage
A0A0E0CSZ5, A0A0E0D1F8, A0A0E0DBA7, A0A0E0E881, A0A0E0ERJ0, A0A0E0FEP1 -> Annexin, and Nodulin-like
A0A0E0C3K1, A0A0E0DF88, A0A0E0DIB5, A0A0E0E1M8, A0A0E0EKF1 -> Glycosyl hydrolase family 10, and Proteinase inhibitor I13, potato inhibitor I
A0A0E0C367, A0A0E0CXV8, A0A0E0D4E2, A0A0E0DFT4, A0A0E0EKQ3, A0A0E0EYA3 -> Glycosyl hydrolases family 10, active site, and 1,3-beta-D-glucan synthase complex
A0A0E0CPZ4, A0A0E0DKB7, A0A0E0DXW4, A0A0E0EWE3, A0A0E0FEP0 -> Mixed, incl. Urea transport, and Procambium histogenesis
A0A0E0CCG8, A0A0E0CN05, A0A0E0D182, A0A0E0D3Z3, A0A0E0E6F7, A0A0E0E926 -> Mixed, incl. Phloem development, and Root cap development
A0A0E0C366, A0A0E0C370, A0A0E0C633, A0A0E0CB39, A0A0E0CII1, A0A0E0CTK5, A0A0E0CUA3, A0A0E0CUK0, A0A0E0DQP3, A0A0E0DTJ7, A0A0E0DVP2, A0A0E0DVR0, A0A0E0DVR1, A0A0E0DXY8, A0A0E0DZ74, A0A0E0E6M7, A0A0E0ECI9, A0A0E0F0X6, A0A0E0F6G7 -> Glycosyl transferase, family 48, and Zinc finger binding to DNA consensus sequence [AT]GATA[AG]
A0A0E0C366, A0A0E0C370, A0A0E0C633, A0A0E0CTK5, A0A0E0CUK0, A0A0E0DQP3, A0A0E0DTJ7, A0A0E0DVR1, A0A0E0DXY8, A0A0E0E6M7, A0A0E0ECI9, A0A0E0F6G7 -> Glycosyl transferase, family 48, and DCD domain-containing protein NRP-like
A0A0E0C366, A0A0E0C633, A0A0E0CTK5, A0A0E0CUK0, A0A0E0DTJ7, A0A0E0E6M7, A0A0E0ECI9 -> 1,3-beta-glucan synthase subunit FKS1, and DCD domain-containing protein NRP-like
A0A0E0CB39, A0A0E0CUA3, A0A0E0DVP2, A0A0E0DVR0, A0A0E0F0X6 -> Glycosyl transferase, family 48, and Glycogen breakdown (glycogenolysis)
A0A0E0C6E7, A0A0E0CB58, A0A0E0CH38, A0A0E0CHB8, A0A0E0CL93, A0A0E0CSK2, A0A0E0CTP8, A0A0E0DEH7, A0A0E0DKF5, A0A0E0EE66, A0A0E0EMK5, A0A0E0FBD6 -> Macromolecule depalmitoylation, and acyl-CoA hydrolase activity
A0A0E0C6E7, A0A0E0CB58, A0A0E0CSK2, A0A0E0DEH7, A0A0E0EE66, A0A0E0FBD6 -> Macromolecule depalmitoylation, and Acyl-coenzyme A thioesterase 13
A0A0E0CEW5, A0A0E0CGM0, A0A0E0CNJ9, A0A0E0CT03, A0A0E0CZ57, A0A0E0D6Y6, A0A0E0DG34, A0A0E0E4J9, A0A0E0E4K0, A0A0E0E671, A0A0E0EYS3, A0A0E0EYS4, A0A0E0EZY5 -> WAX2 C-terminal domain, and Regulation of autophagosome assembly
A0A0E0CGM0, A0A0E0CT03, A0A0E0E4K0, A0A0E0EYS3, A0A0E0EYS4 -> WAX2 C-terminal domain
A0A0E0CEW5, A0A0E0CZ57, A0A0E0D6Y6, A0A0E0E671, A0A0E0EZY5 -> Regulation of autophagosome assembly, and Cytochrome b5, heme-binding site
A0A0E0DD93, A0A0E0DZG8, A0A0E0ECU8, A0A0E0EFI1, A0A0E0ES40, A0A0E0F6I7 -> Mixed, incl. Spermine/spermidine synthase domain, and Methyltransferase domain
A0A0E0BWC2, A0A0E0CD55, A0A0E0CVC5, A0A0E0DUT2, A0A0E0E4N3, A0A0E0F136 -> Mixed, incl. NAD kinase, and Positive regulation of embryonic development
A0A0E0CYJ2, A0A0E0DE62, A0A0E0DLJ5, A0A0E0DRA5, A0A0E0F819 -> Mixed, incl. Zinc-binding domain present in Lin-11, Isl-1, Mec-3., and Divergent subfamily of APPLE domains
A0A0E0C4V8, A0A0E0C791, A0A0E0C8E3, A0A0E0CCQ0, A0A0E0CIS1, A0A0E0CLP6, A0A0E0CT29, A0A0E0CUN4, A0A0E0CWJ0, A0A0E0D5M2, A0A0E0D8K0, A0A0E0DCA3, A0A0E0DCF4, A0A0E0DDG1, A0A0E0DPB4, A0A0E0DPI6, A0A0E0DR57, A0A0E0DRR5, A0A0E0DU75, A0A0E0DUX8, A0A0E0DVR5, A0A0E0DVR6, A0A0E0DWX9, A0A0E0E3G9, A0A0E0E6C2, A0A0E0EDQ5, A0A0E0EF21, A0A0E0EF73, A0A0E0EIX6, A0A0E0EN60, A0A0E0EN62, A0A0E0EN63, A0A0E0EN67, A0A0E0F111, A0A0E0F148, A0A0E0F667, A0A0E0FBU6, A0A0E0FCQ7, ndhK, ndhF, ndhI, ndhA, ndhJ, ndhH -> Complex I biogenesis, and Respiratory chain complex III
A0A0E0C4V8, A0A0E0C791, A0A0E0C8E3, A0A0E0CCQ0, A0A0E0CIS1, A0A0E0CLP6, A0A0E0CT29, A0A0E0CUN4, A0A0E0CWJ0, A0A0E0D5M2, A0A0E0D8K0, A0A0E0DCA3, A0A0E0DCF4, A0A0E0DDG1, A0A0E0DPI6, A0A0E0DR57, A0A0E0DU75, A0A0E0DUX8, A0A0E0DVR5, A0A0E0DVR6, A0A0E0DWX9, A0A0E0E6C2, A0A0E0EDQ5, A0A0E0EF21, A0A0E0EF73, A0A0E0EIX6, A0A0E0EN60, A0A0E0EN62, A0A0E0EN63, A0A0E0EN67, A0A0E0F111, A0A0E0F148, A0A0E0FBU6, ndhK, ndhF, ndhI, ndhA, ndhJ, ndhH -> Complex I biogenesis, and Respiratory chain complex III
A0A0E0C4V8, A0A0E0C8E3, A0A0E0CCQ0, A0A0E0CLP6, A0A0E0CT29, A0A0E0CUN4, A0A0E0CWJ0, A0A0E0D5M2, A0A0E0D8K0, A0A0E0DCA3, A0A0E0DCF4, A0A0E0DDG1, A0A0E0DPI6, A0A0E0DR57, A0A0E0DUX8, A0A0E0DVR5, A0A0E0DWX9, A0A0E0E6C2, A0A0E0EDQ5, A0A0E0EF21, A0A0E0EF73, A0A0E0EIX6, A0A0E0EN60, A0A0E0EN63, A0A0E0F111, A0A0E0F148, A0A0E0FBU6, ndhK, ndhF, ndhI, ndhA, ndhJ, ndhH -> Complex I biogenesis, and Respiratory chain complex III
A0A0E0C4V8, A0A0E0C8E3, A0A0E0CCQ0, A0A0E0CLP6, A0A0E0CT29, A0A0E0CUN4, A0A0E0CWJ0, A0A0E0D8K0, A0A0E0DCA3, A0A0E0DDG1, A0A0E0DPI6, A0A0E0DR57, A0A0E0DUX8, A0A0E0DVR5, A0A0E0E6C2, A0A0E0EDQ5, A0A0E0EF21, A0A0E0EF73, A0A0E0EIX6, A0A0E0EN60, A0A0E0F111, A0A0E0F148, A0A0E0FBU6 -> Complex I biogenesis, and Respiratory chain complex III
A0A0E0C8E3, A0A0E0CT29, A0A0E0CUN4, A0A0E0CWJ0, A0A0E0DCA3, A0A0E0DUX8, A0A0E0E6C2, A0A0E0EDQ5, A0A0E0EF21, A0A0E0EF73, A0A0E0EN60, A0A0E0F111, A0A0E0F148 -> Mitochondrial electron transport, NADH to ubiquinone, and Complex I biogenesis
A0A0E0CT29, A0A0E0CUN4, A0A0E0CWJ0, A0A0E0DCA3, A0A0E0E6C2, A0A0E0EDQ5, A0A0E0EF21, A0A0E0F148 -> NADH dehydrogenase (ubiquinone) activity, and ubiquinone-6 metabolic process
A0A0E0CCQ0, A0A0E0CLP6, A0A0E0D8K0, A0A0E0DDG1, A0A0E0DR57 -> Respiratory chain complex III
A0A0E0D5M2, A0A0E0DCF4, A0A0E0DWX9, A0A0E0EN63, ndhK, ndhF, ndhI, ndhA, ndhJ, ndhH -> Quinone, and Proton-conducting membrane transporter
